# Other types of O-glycan biosynthesis - Cryptosporidium hominis
KEGG pathway cho00514
Organism: Cryptosporidium hominis (Eukaryotes > Protists > Alveolates > Apicomplexans)
Projected from a reference pathway through KEGG orthologs, so not all of it need apply to this organism.
Class: Metabolism > Glycan biosynthesis and metabolism

O-linked glycosylation is the attachment of monosaccharides to the hydroxyl groups of amino acids, mostly serine and threonine, and is found in eukaryotes, archaea and bacteria. O-glycans exhibit diverse types of modifications where the innermost monosaccharide is N-acetylgalactosamine (map00512), mannose in mammals (map00515), and others (this map) including N-acetylglucosamine, fucose, glucose, galactose, mannose in yeast and arabinose in plants.

## Reactions
- UDP-N-acetyl-D-galactosamine + [Protein]-L-serine <=> UDP + Tn antigen (R05907, EC 2.4.1.41). Catalysed by polypeptide N-acetylgalactosaminyltransferase: Chro.60231, Chro.70157, Chro.70457, Chro.70461, Chro.50322.
- GDP-L-fucose + [Protein]-L-serine <=> GDP + G13052 (R09295, EC 2.4.1.221). Catalysed by peptide-O-fucosyltransferase: Chro.10274.
- UDP-N-acetyl-D-glucosamine + [Protein]-L-serine <=> UDP + G12573 (R09304, EC 2.4.1.255). Catalysed by protein O-GlcNAc transferase: Chro.10151.
